# Protein translocation > peroxisome > importomer translocation system > cargo-receptor docking complex > component Pex13

Organism: Davidia involucrata
Source: MapMan bin assignment (PLAZA 5.0)

Genes assigned to this bin (1):
- Dinv28779

Identifier: 23.4.1.2.1
Parent bin: Protein translocation > peroxisome > importomer translocation system > cargo-receptor docking complex
